# Ascorbate and aldarate metabolism - Pseudolysobacter antarcticus
KEGG pathway xbc00053
Organism: Pseudolysobacter antarcticus (Prokaryotes > Bacteria > other Gammaproteobacteria > Pseudolysobacter)
Projected from a reference pathway through KEGG orthologs, so not all of it need apply to this organism.
Only part of this genome's gene assignments is listed here.
Class: Metabolism > Carbohydrate metabolism

UDP-GlcA/GalA biosynthesis, UDP-Glc => UDP-GlcA => UDP-GalA (module M00999, complete in this genome)
(1) UDP-glucose => UDP-glucuronate. UDP-glucose + H2O + 2 NAD+ <=> UDP-glucuronate + 2 NADH + 2 H+ (R00286, EC 1.1.1.22). Catalysed by UDPglucose 6-dehydrogenase: ELE36_07970.
(2) UDP-glucuronate <=> UDP-D-galacturonate (R01385, EC 5.1.3.6). Catalysed by UDP-glucuronate 4-epimerase: ELE36_09990.

Further reactions
2,5-Dioxopentanoate <=> 2-Oxoglutarate. 2,5-Dioxopentanoate + NADP+ + H2O <=> 2-Oxoglutarate + NADPH + H+ (R00264, EC 1.2.1.26). Catalysed by 2,5-dioxopentanoate dehydrogenase: ELE36_05340.
Ascorbate => Dehydroascorbate. Oxygen + 2 Ascorbate <=> 2 Dehydroascorbate + 2 H2O (R00068, EC 1.10.3.3). Catalysed by L-ascorbate oxidase: ELE36_06445.

Modules complete in this genome
UDP-GlcA/GalA biosynthesis, UDP-Glc => UDP-GlcA => UDP-GalA (M00999)
